MapMan bin: Phytohormone action > brassinosteroid > biosynthesis
Species: Brassica oleracea
Database: MapMan bin assignment (PLAZA 5.0)
Identifier: 11.3.1
Parent bin: Phytohormone action > brassinosteroid
Child terms with annotated genes: Phytohormone action > brassinosteroid > biosynthesis > steroid 22-alpha-hydroxylase (DWF4) (2); Phytohormone action > brassinosteroid > biosynthesis > steroid 3-dehydrogenase (CPD) (3); Phytohormone action > brassinosteroid > biosynthesis > steroid 5-alpha-reductase (DET2) (1); Phytohormone action > brassinosteroid > biosynthesis > 3-epi-6-deoxocathasterone 23-monooxygenase (3); Phytohormone action > brassinosteroid > biosynthesis > 6-deoxocastasterone 6-oxidase (BR6OX) (4)

Phytohormone action > brassinosteroid > biosynthesis > steroid 22-alpha-hydroxylase (DWF4) (2):
- BolC8t50189H
- BolC1t02905H

Phytohormone action > brassinosteroid > biosynthesis > steroid 3-dehydrogenase (CPD) (3):
BolC9t59877H BolC2t06210H BolC3t12828H

Phytohormone action > brassinosteroid > biosynthesis > steroid 5-alpha-reductase (DET2) (1):
- BolC4t28142H

Phytohormone action > brassinosteroid > biosynthesis > 3-epi-6-deoxocathasterone 23-monooxygenase (3):
- BolC1t05032H
- BolC5t34075H
- BolC1t00253H

Phytohormone action > brassinosteroid > biosynthesis > 6-deoxocastasterone 6-oxidase (BR6OX) (4):
- BolC2t11654H
- BolC9t53367H
- BolC7t44370H
- BolC4t26560H
